A KEGG organism pathway
Organism: Fervidobacterium pennivorans (Prokaryotes > Bacteria > Thermotogota > Fervidobacterium)
The steps and any description are KEGG's general ones. This genome's genes are matched to them by orthology.

Reaction sequence 1 (genes listed for only part of it)
1) D-Glucose 1-phosphate => UDP-glucose. Reaction R00289. No gene is listed for this step.
2) UDP-glucose => Amylose. Reaction R00292. No gene is listed for this step.
3) From the substrate of step 1: D-Glucose 1-phosphate => ADP-glucose. ATP + D-Glucose 1-phosphate <=> Diphosphate + ADP-glucose (R00948, EC 2.7.7.27). Catalysed by glucose-1-phosphate adenylyltransferase: Ferpe_0064, Ferpe_0065.
4) ADP-glucose => Amylose. ADP-glucose + Amylose <=> ADP + Amylose (R02421, EC 2.4.1.21). Catalysed by starch synthase: Ferpe_0463.
5) Amylose <=> Starch (R02110, EC 2.4.1.18). Catalysed by 1,4-alpha-glucan branching enzyme: Ferpe_1204.

Reaction sequence 2
1) Starch => D-Glucose 1-phosphate. Starch + Orthophosphate <=> Amylose + D-Glucose 1-phosphate (R02111, EC 2.4.1.1). Catalysed by glycogen phosphorylase: Ferpe_1806; pullulanase: Ferpe_1793.
2) D-Glucose 1-phosphate <=> D-Glucose 6-phosphate (R08639, EC 5.4.2.2). Catalysed by phosphoglucomutase: Ferpe_1295.

Further reactions
- Starch => Maltodextrin. Starch + n H2O <=> (n+1) Maltodextrin (R11261, EC 3.2.1.68). Catalysed by isoamylase: Ferpe_0213.
- D-Glucose => D-Glucose 6-phosphate. ATP + D-Glucose <=> ADP + D-Glucose 6-phosphate (R00299, EC 2.7.1.2). Catalysed by glucokinase: Ferpe_0326, Ferpe_1021.
- D-Glucose + ADP-glucose => alpha,alpha-Trehalose. ADP-glucose + D-Glucose <=> alpha,alpha-Trehalose + ADP (R08946, EC 2.4.1.245). Catalysed by trehalose synthase: Ferpe_0502.
- D-Glucose + UDP-glucose => alpha,alpha-Trehalose. UDP-glucose + D-Glucose <=> alpha,alpha-Trehalose + UDP (R11306, EC 2.4.1.245). Catalysed by trehalose synthase: Ferpe_0502.
- beta-D-Glucose 1-phosphate <=> D-Glucose 6-phosphate (R11310, EC 5.4.2.6). Catalysed by beta-phosphoglucomutase: Ferpe_1598.
- D-Glucose 6-phosphate <=> D-Fructose 6-phosphate (R00771, EC 5.3.1.9). Catalysed by glucose-6-phosphate isomerase: Ferpe_1509.
- alpha-Maltose 1-phosphate => Amylose. alpha-Maltose 1-phosphate + Amylose(n) <=> Orthophosphate + Amylose(n+2) (R09994, EC 2.4.99.16). Catalysed by starch synthase (maltosyl-transferring): Ferpe_1425.
- Cellobiose => D-Glucose. Cellobiose + H2O <=> 2 D-Glucose (R00306, EC 3.2.1.21). Catalysed by beta-glucosidase: Ferpe_0440; beta-glucosidase: Ferpe_0040.
- Cellulose => Cellodextrin. Cellulose + H2O <=> Cellulose + Cellodextrin (R11307, EC 3.2.1.4). Catalysed by endoglucanase: Ferpe_1841.
- Cellodextrin => Cellobiose + D-Glucose. Cellodextrin + (n-2) H2O <=> (n-2) D-Glucose + Cellobiose (R02887, EC 3.2.1.21). Catalysed by beta-glucosidase: Ferpe_0440; beta-glucosidase: Ferpe_0040.
- Cellodextrin <=> Cellobiose (R11308, EC 3.2.1.4). Catalysed by endoglucanase: Ferpe_1841.
- Starch <=> Dextrin + Maltose (R02112, EC 3.2.1.1, 3.2.1.133). Catalysed by alpha-amylase: Ferpe_1457, Ferpe_1926; cyclomaltodextrinase / maltogenic alpha-amylase / neopullulanase: Ferpe_0279.
- Maltose => D-Glucose. Maltose + H2O <=> 2 D-Glucose (R00028, EC 3.2.1.20). Catalysed by alpha-glucosidase: Ferpe_1831.
- Maltose 6'-phosphate => Maltose. Maltose 6'-phosphate + H2O <=> Maltose + Orthophosphate (R10486, EC 3.1.3.90). Catalysed by maltose 6'-phosphate phosphatase: Ferpe_1746.
- Cyclomaltodextrin => Maltodextrin. Cyclomaltodextrin + H2O <=> Maltodextrin (R03122, EC 3.2.1.54). Catalysed by cyclomaltodextrinase / maltogenic alpha-amylase / neopullulanase: Ferpe_0279.
- Maltodextrin => Maltose. Maltodextrin + H2O <=> Maltose (R11262, EC 3.2.1.1, 3.2.1.133). Catalysed by alpha-amylase: Ferpe_1457, Ferpe_1926; cyclomaltodextrinase / maltogenic alpha-amylase / neopullulanase: Ferpe_0279.
- UDP-glucose => Sucrose 6'-phosphate. UDP-glucose + D-Fructose 6-phosphate <=> UDP + Sucrose 6'-phosphate (R00766, EC 2.4.1.14). Catalysed by sucrose-phosphate synthase: Ferpe_0508.
- Sucrose => D-Glucose + D-Fructose. Sucrose + H2O <=> D-Fructose + D-Glucose (R00801, EC 3.2.1.20). Catalysed by alpha-glucosidase: Ferpe_1831.
- D-Fructose => D-Fructose 6-phosphate. ATP + D-Fructose <=> ADP + D-Fructose 6-phosphate (R00760, EC 2.7.1.4). Catalysed by fructokinase: Ferpe_0507.
- beta-D-Glucoside => D-Glucose. beta-D-Glucoside + H2O <=> D-Glucose + ROH (R03527, EC 3.2.1.21). Catalysed by beta-glucosidase: Ferpe_0440; beta-glucosidase: Ferpe_0040.

The pathway described above: Starch and sucrose metabolism - Fervidobacterium pennivorans
KEGG pathway fpe00500
Class: Metabolism > Carbohydrate metabolism

Modules complete in this genome
- Glycogen biosynthesis, glucose-1P => glycogen/starch (M00854)
